Organism: Brenneria salicis ATCC 15712 = DSM 30166. Proteins placed by automatic annotation (unreviewed entries).

Sub-pathway: glycolate from 2-phosphoglycolate
Step 1 of 1: phosphoglycolate phosphatase (EC 3.1.3.18). Genes: DES54_12517 (A0A366I385)
  2-phosphoglycolate + H2O = glycolate + phosphate [RHEA:14369]

Pathway: glycolate biosynthesis (organic acid metabolism) in Brenneria salicis ATCC 15712 = DSM 30166.
